Pinene, camphor and geraniol degradation - Glutamicibacter creatinolyticus
KEGG pathway gcr00907
Organism: Glutamicibacter creatinolyticus (Prokaryotes > Bacteria > Actinomycetota > Glutamicibacter)
Derived from the reference map by orthology, which does not show that the pathway is active here.
Class: Metabolism > Metabolism of terpenoids and polyketides

Reactions
  7-Methyl-3-oxo-6-octenoyl-CoA => 5-Methylhex-4-enoyl-CoA. 7-Methyl-3-oxo-6-octenoyl-CoA + CoA <=> 5-Methylhex-4-enoyl-CoA + Acetyl-CoA (R08091, EC 2.3.1.16). Catalysed by acetyl-CoA acyltransferase: GcLGCM259_1761.
  5-Methyl-3-oxo-4-hexenoyl-CoA => 3-Methylcrotonyl-CoA. 5-Methyl-3-oxo-4-hexenoyl-CoA + CoA <=> 3-Methylcrotonyl-CoA + Acetyl-CoA (R08095, EC 2.3.1.16). Catalysed by acetyl-CoA acyltransferase: GcLGCM259_1761.
  Links (R)-(+)-Citronellal and Citronellate. (R)-(+)-Citronellal + NAD+ + H2O <=> Citronellate + NADH + H+ (R08087, EC 1.2.1.-). Catalysed by citronellol/citronellal dehydrogenase: GcLGCM259_0676.
  Links (S)-(-)-Citronellal and Citronellate. (S)-(-)-Citronellal + NAD+ + H2O <=> Citronellate + NADH + H+ (R08096, EC 1.2.1.-). Catalysed by citronellol/citronellal dehydrogenase: GcLGCM259_0676.
  Links beta-Citronellol and (R)-(+)-Citronellal. beta-Citronellol + NAD+ <=> (R)-(+)-Citronellal + NADH + H+ (R10125, EC 1.1.1.-). Catalysed by citronellol/citronellal dehydrogenase: GcLGCM259_0676.
  Links (-)-Citronellol and (S)-(-)-Citronellal. (-)-Citronellol + NAD+ <=> (S)-(-)-Citronellal + NADH + H+ (R10126, EC 1.1.1.-). Catalysed by citronellol/citronellal dehydrogenase: GcLGCM259_0676.
